Starch and sucrose metabolism in unclassified Clostridiales 5 (metagenomic species pangenome msp_0723)
Subsystem of Gut microbiome atlas model msp_0723, a genome-scale metabolic model of unclassified Clostridiales 5 (metagenomic species pangenome msp_0723). It holds 14 reactions.
The model file names no subsystems; reactions are grouped by the subsystem or pathway that their identifiers have in BiGG, VMH, KEGG or MetaCyc, so a group may be only a fragment of its pathway.

- H2O + CELB -> 2 beta-D-Glucose in the cytosol. beta-D-Glucoside glucohydrolase (EC 3.2.1.21), no gene assigned.
- H2O + CELB -> 2 D-Glucose in the cytosol. 1,4-beta-D-Glucan glucohydrolase (EC 3.2.1.74, 3.2.1.21), no gene assigned.
- Maltose + Amylotriose <-> D-Glucose + Maltotetraose in the cytosol. Amylomaltase (maltotriose) (EC 2.4.1.25), no gene assigned.
- Maltose + Maltotetraose <-> D-Glucose + Maltopentaose in the cytosol. Amylomaltase (maltotetraose) (EC 2.4.1.25), no gene assigned.
- Maltose + Maltopentaose <-> D-Glucose + Maltohexaose in the cytosol. Amylomaltase (maltopentaose) (EC 2.4.1.25), no gene assigned.
- H2O + Trehalose 6-phosphate -> D-Glucose + D-glucose-6-phosphate in the cytosol. alpha,alpha-Trehalose-6-phosphate phosphoglucohydrolase (EC 3.2.1.122, 3.2.1.93), no gene assigned.
- H+ + UDPglucuronate <-> CO2 + UDP-xylose in the cytosol. UDP-D-glucuronate carboxy-lyase (EC 4.1.1.35), no gene assigned.
- beta-D-Glucose 1-phosphate <-> beta-D-Glucose 6-phosphate in the cytosol. beta-D-Glucose 1-phosphate 1,6-phosphomutase (EC 5.4.2.6), no gene assigned.
- Phosphate + H+ + Starch <-> Glucose-1-phosphate + Amylose in the cytosol. 1,4-alpha-D-Glucan:orthophosphate alpha-D-glucosyltransferase (EC 2.4.1.1), no gene assigned.
- ATP + Glucose-1-phosphate <-> PPi + ADPglucose in the cytosol. ATP:alpha-D-glucose-1-phosphate adenyltransferase (EC 2.7.7.27), no gene assigned.
- H2O + Cyclomaltodextrin -> Maltodextrin in the cytosol. Cyclomaltodextrin dextrin-hydrolase (decyclizing) (EC 3.2.1.54), no gene assigned.
- H2O + D-Glucoside -> D-Glucose + ROH in the cytosol. D-Glucoside glucohydrolase (EC 3.2.1.21), no gene assigned.
- Starch -> 4 D-Glucose + Maltose in the cytosol. 1,4-alpha-D-Glucan maltohydrolase (EC 3.2.1.2), no gene assigned.
- H2O + Maltose -> 2 D-Glucose in the cytosol. alpha-D-Glucoside glucohydrolase (EC 3.2.1.20), no gene assigned.